Coenzyme A biosynthesis in Olsenella porci

Class: Cofactor biosynthesis. Proteins placed by automatic annotation (unreviewed entries).

Sub-pathway: CoA from (R)-pantothenate
Step 1 of 5: pantothenate kinase (EC 2.7.1.33). Genes: coaX (FYJ68_02145, A0A6N7XBZ0), coaX (FYJ68_00130, A0A6N7XNI0)
  (R)-pantothenate + ATP = (R)-4'-phosphopantothenate + ADP + H(+) [RHEA:16373]
Step 3 of 5: phosphopantothenoylcysteine decarboxylase (EC 4.1.1.36); phosphopantothenate--cysteine ligase (CTP) (EC 6.3.2.5). Genes: coaBC (FYJ68_02865, A0A6N7XM58)
  N-[(R)-4-phosphopantothenoyl]-L-cysteine + H(+) = (R)-4'-phosphopantetheine + CO2 [RHEA:16793]
  (R)-4'-phosphopantothenate + L-cysteine + CTP = N-[(R)-4-phosphopantothenoyl]-L-cysteine + CMP + diphosphate + H(+) [RHEA:19397]
Step 4 of 5: pantetheine-phosphate adenylyltransferase (EC 2.7.7.3). Genes: coaD (FYJ68_03400, A0A6N7XQD1)
  (R)-4'-phosphopantetheine + ATP + H(+) = 3'-dephospho-CoA + diphosphate [RHEA:19801]
Step 5 of 5: dephospho-CoA kinase (EC 2.7.1.24). Genes: coaE (FYJ68_05485, A0A6N7XAJ1)
  3'-dephospho-CoA + ATP = ADP + CoA + H(+) [RHEA:18245]
